Biosynthesis of various antibiotics - Streptomyces nigra
KEGG pathway snz00998
Organism: Streptomyces nigra (Prokaryotes > Bacteria > Actinomycetota > Streptomyces)
Derived from the reference map by orthology, which does not show that the pathway is active here.
Only part of this genome's gene assignments is listed here.
Class: Metabolism > Biosynthesis of other secondary metabolites

Reactions
  1-Deoxypentalenate => Pentalenate. 1-Deoxypentalenate + Reduced ferredoxin + Oxygen <=> Pentalenate + Oxidized ferredoxin + H2O (R10158, EC 1.14.15.11). Catalysed by pentalenic acid synthase: DC008_31425.
